AGORA2 Clostridiales incertae sedis nov ERR2221283: Terpenoid backbone biosynthesis
Organism: Clostridiales incertae sedis nov ERR2221283
14 reactions and 8 genes.

1. 1-deoxy-D-xylulose 5-phosphate synthase (DXPS), EC 4.1.3.37
   Glyceraldehyde 3-phosphate + proton + Pyruvate → Carbon dioxide + 1-deoxy-D-xylulose 5-phosphate  (cytosol)
   Genes: Clostridiales_incertae_sedis_nov_ERR2221283.RAST.CDS.3748

2. 1-deoxy-D-xylulose reductoisomerase, reversible (DXPRIr), EC 1.1.1.267
   1-deoxy-D-xylulose 5-phosphate + proton + Nicotinamide adenine dinucleotide phosphate - reduced ⇌ 2-C-methyl-D-erythritol 4-phosphate + Nicotinamide adenine dinucleotide phosphate  (cytosol)
   Genes: Clostridiales_incertae_sedis_nov_ERR2221283.RAST.CDS.3630

3. 2-C-methyl-D-erythritol 4-phosphate cytidylyltransferase (MEPCT), EC 2.7.7.60
   2-C-methyl-D-erythritol 4-phosphate + CTP + proton → 4-(cytidine 5-diphospho)-2-C-methyl-D-erythritol + Diphosphate  (cytosol)

4. 4-(cytidine 5-diphospho)-2-C-methyl-D-erythritol kinase (CDPMEK), EC 2.7.1.148
   4-(cytidine 5-diphospho)-2-C-methyl-D-erythritol + ATP → 2-phospho-4-(cytidine 5-diphospho)-2-C-methyl-D-erythritol + ADP + proton  (cytosol)
   Genes: Clostridiales_incertae_sedis_nov_ERR2221283.RAST.CDS.206

5. 2-C-methyl-D-erythritol 2,4-cyclodiphosphate synthase (MECDPS), EC 4.6.1.12
   2-phospho-4-(cytidine 5-diphospho)-2-C-methyl-D-erythritol → 2-C-methyl-D-erythritol 2,4-cyclodiphosphate + CMP  (cytosol)
   Genes: Clostridiales_incertae_sedis_nov_ERR2221283.RAST.CDS.659

6. 2C-methyl-D-erythritol 2,4 cyclodiphosphate dehydratase (MECDPDH2), EC 1.17.7.1
   2-C-methyl-D-erythritol 2,4-cyclodiphosphate + Nicotinamide adenine dinucleotide - reduced → 1-hydroxy-2-methyl-2-(E)-butenyl 4-diphosphate + Water + Nicotinamide adenine dinucleotide  (cytosol)

7. 1-hydroxy-2-methyl-2-(E)-butenyl 4-diphosphate reductase (dmpp) (DMPPS), EC 1.17.1.2
   1-hydroxy-2-methyl-2-(E)-butenyl 4-diphosphate + proton + Nicotinamide adenine dinucleotide - reduced → Dimethylallyl diphosphate + Water + Nicotinamide adenine dinucleotide  (cytosol)

8. 1-Deoxy-D-xylulose kinase (DXYLK), EC 2.7.1
   ATP + 1-deoxy-D-xylulose → ADP + 1-deoxy-D-xylulose 5-phosphate + proton  (cytosol)
   Genes: Clostridiales_incertae_sedis_nov_ERR2221283.RAST.CDS.851 or Clostridiales_incertae_sedis_nov_ERR2221283.RAST.CDS.2380 or Clostridiales_incertae_sedis_nov_ERR2221283.RAST.CDS.3428

9. geranylgeranyltranstransferase (GGTT), EC 2.5.1.81
   2-trans,6-trans,10-trans-geranylgeranyl diphosphate(3-) + Isopentenyl diphosphate → all-trans-Pentaprenyl diphosphate + Diphosphate  (cytosol)
   Genes: Clostridiales_incertae_sedis_nov_ERR2221283.RAST.CDS.1146

10. trans-pentaprenyltranstransferase (PPTT), EC 2.5.1.90
   Isopentenyl diphosphate + all-trans-Pentaprenyl diphosphate → all-trans-Hexaprenyl diphosphate + Diphosphate  (cytosol)
   Genes: Clostridiales_incertae_sedis_nov_ERR2221283.RAST.CDS.1146

11. trans-hexaprenyltranstransferase (HEXTT), EC 2.5.1.30
   all-trans-Hexaprenyl diphosphate + Isopentenyl diphosphate → all-trans-Heptaprenyl diphosphate + Diphosphate  (cytosol)
   Genes: Clostridiales_incertae_sedis_nov_ERR2221283.RAST.CDS.1146

12. all-trans-Heptaprenyltransferase (HETT), EC 2.5.1.90
   all-trans-Heptaprenyl diphosphate + Isopentenyl diphosphate → all-trans-Octaprenyl diphosphate + Diphosphate  (cytosol)

13. di-trans,poly-cis-Decaprenyl-diphosphate:isopentenyl-diphosphate (IPDPUPT), EC 2.5.1.31
   7 Isopentenyl diphosphate + trans,trans,cis-Geranylgeranyl diphosphate → 7 Diphosphate + Undecaprenyl diphosphate  (cytosol)

14. prenyl transferase (PREN), EC 2.5.1.30
   Farnesyl diphosphate + 4 Isopentenyl diphosphate → all-trans-Heptaprenyl diphosphate + 4 Diphosphate  (cytosol)
   Genes: Clostridiales_incertae_sedis_nov_ERR2221283.RAST.CDS.1146

Genes: Clostridiales_incertae_sedis_nov_ERR2221283.RAST.CDS.206, Clostridiales_incertae_sedis_nov_ERR2221283.RAST.CDS.3630, Clostridiales_incertae_sedis_nov_ERR2221283.RAST.CDS.3748, Clostridiales_incertae_sedis_nov_ERR2221283.RAST.CDS.851, Clostridiales_incertae_sedis_nov_ERR2221283.RAST.CDS.2380, Clostridiales_incertae_sedis_nov_ERR2221283.RAST.CDS.3428, Clostridiales_incertae_sedis_nov_ERR2221283.RAST.CDS.1146, Clostridiales_incertae_sedis_nov_ERR2221283.RAST.CDS.659